L-cysteine biosynthesis in Mogibacterium diversum

Class: Amino-acid biosynthesis. Proteins placed by automatic annotation (unreviewed entries).

Sub-pathway: L-cysteine from L-serine
Step 2 of 2: cysteine synthase (EC 2.5.1.47). Genes: cysK (C5Q96_00050, A0A2S0L260)
  O-acetyl-L-serine + hydrogen sulfide = L-cysteine + acetate [RHEA:14829]
